# Integrin signaling - Choristoneura fumiferana (eastern spruce budworm)
KEGG pathway cfum04518
Organism: Choristoneura fumiferana (eastern spruce budworm) (Eukaryotes > Animals > Insects > Lepidoptera)
Projected from a reference pathway through KEGG orthologs, so not all of it need apply to this organism.
Only part of this genome's gene assignments is listed here.

[Interactions and regulation (reference wiring, genes placed by orthology)]
wb group (wb, LanA, LanB1, LanB2) activates mys.
Col4a1 group (Col4a1, vkg, 141433936 [COL2A], 141441778 [COL9A]) activates mys.
wb group activates mys.
Col4a1 group activates mys.
wb group activates mys.
wb group activates mys.
Col4a1 group activates mys.
Col4a1 group activates mys.
wb group activates the complex of mys + mew.
vkg group (Col4a1, vkg, wb, LanA, LanB1, LanB2, 141433936 [COL2A], 141441778 [COL9A]) activates the complex of mys + mew group (mew, if, 141432223 [ITGA9], 141427951 [ITGA8]).
The complex of mys + mew group activates jbug/cher, rhea, 141441878 [VCL], Pax, Actn, the complex of parvin + stck + Ilk, Fak and Src64B.
Src64B activates Pi3K21B/Pi3K92E.
Fak activates Pi3K21B/Pi3K92E.
Ilk inhibits sgg by phosphorylation.
sgg inhibits arm by phosphorylation.
arm indirectly activates cycD/141442385 [CCND3].

[Genes]
Pi3K92E (141428307): phosphatidylinositol-4,5-bisphosphate 3-kinase catalytic subunit alpha/beta/delta [K00922; EC 2.7.1.153]
arm (141428266): catenin beta 1 [K02105]
Pi3K21B (141432089): phosphoinositide-3-kinase regulatory subunit alpha/beta/delta [K02649]
sgg (141429683): glycogen synthase kinase 3 beta [K03083; EC 2.7.11.26]
Egfr (141436872): epidermal growth factor receptor [K04361; EC 2.7.10.1]
RhoL (141429160): Ras-related C3 botulinum toxin substrate 1 [K04392]
141429199: Ras-related C3 botulinum toxin substrate 1 [K04392]
Mtl (141434111): Ras-related C3 botulinum toxin substrate 1 [K04392]
Cdc42 (141433580): cell division control protein 42 [K04393]
jbug (141428595): filamin-A [K04437]
cher (141438867): filamin-A [K04437]
Pvr (141443942): FMS-like tyrosine kinase 1 [K05096; EC 2.7.10.1]
LanB2 (141437500): laminin, gamma 1 [K05635]
LanB1 (141442605): laminin, beta 1 [K05636]
wb (141445686): laminin, alpha 1/2 [K05637]
Actn (141429715): actinin alpha 1/4 [K05699]
141441878: vinculin [K05700]
Src64B (141430539): tyrosine-protein kinase Src [K05704; EC 2.7.10.2]
mys (141428176): integrin beta 1 [K05719]
Fak (141441988): focal adhesion kinase 1 [K05725; EC 2.7.10.2]
Pax (141428323): paxillin [K05760]
Col4a1 (141426610): collagen type IV alpha [K06237]
vkg (141426611): collagen type IV alpha [K06237]
LanA (141437627): laminin, alpha 3/5 [K06240]
rhea (141443256): talin [K06271]
Ilk (141430650): integrin-linked kinase [K06272; EC 2.7.11.1]
parvin (141435488): parvin [K06275]
mew (141437382): integrin alpha 7 [K06583]
if (141427915): integrin alpha 8 [K06584]
141427951: integrin alpha 8 [K06584]
141432223: integrin alpha 9 [K06585]
141441778: collagen type IX alpha [K08131]
cycD (141443416): G1/S-specific cyclin-D2 [K10151]
141442385: G1/S-specific cyclin-D3 [K10152]
141433936: collagen type II alpha [K19719]
stck (141434077): LIM and senescent cell antigen-like-containing domain protein 1/2 [K23354]
